A KEGG organism pathway
Organism: Pantoea rwandensis (Prokaryotes > Bacteria > Enterobacteria > Pantoea)
The steps and any description are KEGG's general ones. This genome's genes are matched to them by orthology.

[Reactions]
  sn-Glycerol 3-phosphate => 1-Acyl-sn-glycerol 3-phosphate. sn-Glycerol 3-phosphate + Acyl-CoA <=> 1-Acyl-sn-glycerol 3-phosphate + CoA (R00851, EC 2.3.1.15). Catalysed by glycerol-3-phosphate O-acyltransferase: LH22_00745.
  1-Acyl-sn-glycerol 3-phosphate => Phosphatidate. Phosphatidate + CoA <=> 1-Acyl-sn-glycerol 3-phosphate + Acyl-CoA (R02241, EC 2.3.1.51). Catalysed by 1-acyl-sn-glycerol-3-phosphate acyltransferase: LH22_05490.
  Glycerol => sn-Glycerol 3-phosphate. ATP + Glycerol <=> ADP + sn-Glycerol 3-phosphate (R00847, EC 2.7.1.30). Catalysed by glycerol kinase: glpK (LH22_02950), LH22_14490.
  Acyl phosphate + sn-Glycerol 3-phosphate => 1-Acyl-sn-glycerol 3-phosphate. Acyl phosphate + sn-Glycerol 3-phosphate <=> 1-Acyl-sn-glycerol 3-phosphate + Orthophosphate (R12241, EC 2.3.1.275). Catalysed by acyl phosphate:glycerol-3-phosphate acyltransferase: LH22_05335.
  1,2-Diacyl-sn-glycerol => Phosphatidate. ATP + 1,2-Diacyl-sn-glycerol <=> ADP + Phosphatidate (R02240, EC 2.7.1.107). Catalysed by diacylglycerol kinase (ATP): LH22_00740.
  Glycerone => Glycerone phosphate. ATP + Glycerone <=> ADP + Glycerone phosphate (R01011, EC 2.7.1.29). Catalysed by glycerone kinase: LH22_00475.
  D-Glyceraldehyde <=> D-Glycerate. D-Glyceraldehyde + NAD+ + H2O <=> D-Glycerate + NADH + H+ (R01752, EC 1.2.1.3). Catalysed by aldehyde dehydrogenase (NAD+): LH22_10250.
  D-Glycerate => 2-Phospho-D-glycerate. D-Glycerate + ATP <=> 2-Phospho-D-glycerate + ADP (R08572, EC 2.7.1.165). Catalysed by glycerate 2-kinase: LH22_06905; glycerate 2-kinase: LH22_05830.
  Glycerol <=> D-Glyceraldehyde. Glycerol + NADP+ <=> D-Glyceraldehyde + NADPH + H+ (R01041, EC 1.1.1.2). Catalysed by alcohol dehydrogenase (NADP+): LH22_00645.
  Acyl-[acyl-carrier protein] => Acyl phosphate. Acyl-[acyl-carrier protein] + Orthophosphate <=> Acyl phosphate + Acyl-carrier protein (R12240, EC 2.3.1.274). Catalysed by phosphate acyltransferase: LH22_14785.

This pathway is Glycerolipid metabolism - Pantoea rwandensis.
KEGG pathway kln00561
Class: Metabolism > Lipid metabolism
